Riboflavin biosynthesis in Alteribacter lacisalsi

Class: Cofactor biosynthesis. Proteins placed by automatic annotation (unreviewed entries).

Sub-pathway: 2-hydroxy-3-oxobutyl phosphate from D-ribulose 5-phosphate
Step 1 of 1: 3,4-dihydroxy-2-butanone-4-phosphate synthase (EC 4.1.99.12); GTP cyclohydrolase II (EC 3.5.4.25). Genes: ribBA (CR205_07845, A0A2W0HE97)
  D-ribulose 5-phosphate = (2S)-2-hydroxy-3-oxobutyl phosphate + formate + H(+) [RHEA:18457]
  GTP + 4 H2O = 2,5-diamino-6-hydroxy-4-(5-phosphoribosylamino)-pyrimidine + formate + 2 phosphate + 3 H(+) [RHEA:23704]

Sub-pathway: 5-amino-6-(D-ribitylamino)uracil from GTP
Step 2 of 4: diaminohydroxyphosphoribosylaminopyrimidine deaminase (EC 3.5.4.26); 5-amino-6-(5-phosphoribosylamino)uracil reductase (EC 1.1.1.193). Genes: ribD (CR205_07855, A0A2W0HC97)
  2,5-diamino-6-hydroxy-4-(5-phosphoribosylamino)-pyrimidine + H2O + H(+) = 5-amino-6-(5-phospho-D-ribosylamino)uracil + NH4(+) [RHEA:21868]
  5-amino-6-(5-phospho-D-ribitylamino)uracil + NADP(+) = 5-amino-6-(5-phospho-D-ribosylamino)uracil + NADPH + H(+) [RHEA:17845]

Sub-pathway: riboflavin from 2-hydroxy-3-oxobutyl phosphate and 5-amino-6-(D-ribitylamino)uracil
Step 1 of 2: 6,7-dimethyl-8-ribityllumazine synthase (EC 2.5.1.78). Genes: ribH (CR205_07840, A0A2W0HNN4)
  (2S)-2-hydroxy-3-oxobutyl phosphate + 5-amino-6-(D-ribitylamino)uracil = 6,7-dimethyl-8-(1-D-ribityl)lumazine + phosphate + 2 H2O + H(+) [RHEA:26152]
